# Lipid metabolism > fatty acid metabolism > fatty acid degradation > core beta-oxidation > acyl CoA oxidase (ACX)

Organism: Chenopodium quinoa
Source: MapMan bin assignment (MapMan store resource 546)

Genes assigned to this bin (6):
- aur62036084-ra
- aur62030803-ra
- aur62036085-ra
- aur62003772-ra
- aur62035387-ra
- aur62002026-ra

Identifier: 5.1.9.2.1
Parent bin: Lipid metabolism > fatty acid metabolism > fatty acid degradation > core beta-oxidation
